DUMP biosynthesis in Pseudomonas spelaei

Class: Pyrimidine metabolism. Proteins placed by automatic annotation (unreviewed entries).

Sub-pathway: dUMP from dCTP (dUTP route)
Step 1 of 2: dCTP deaminase (EC 3.5.4.13). Genes: dcd (GNF76_02375, A0A6I3W7P9)
  dCTP + H2O + H(+) = dUTP + NH4(+) [RHEA:22680]
Step 2 of 2: dUTP diphosphatase (EC 3.6.1.23). Genes: dut (GNF76_07065, A0A6I3W814)
  dUTP + H2O = dUMP + diphosphate + H(+) [RHEA:10248]
